# Chromatin organisation > DNA methylation > RNA-independent DNA methylation > BRAT1-BRP1 anti-silencing regulator complex

Organism: Oryza sativa ssp. japonica
Source: MapMan bin assignment (PLAZA 5.0)

Chromatin organisation > DNA methylation > RNA-independent DNA methylation > BRAT1-BRP1 anti-silencing regulator complex > component BRAT1 (1):
- LOC4347572 (ATPase family AAA domain-containing protein At1g05910)

Identifier: 12.5.2.6
Parent bin: Chromatin organisation > DNA methylation > RNA-independent DNA methylation
Child terms with annotated genes: Chromatin organisation > DNA methylation > RNA-independent DNA methylation > BRAT1-BRP1 anti-silencing regulator complex > component BRAT1 (1)
